# Cell wall organisation > hemicellulose > xyloglucan > modification and degradation > xyloglucan O-acetyltransferase (AXY9)

Organism: Oryza sativa ssp. japonica
Source: MapMan bin assignment (PLAZA 5.0)

Genes assigned to this bin (1):
- LOC9269470 (protein ALTERED XYLOGLUCAN 9)

Identifier: 21.2.1.2.1
Parent bin: Cell wall organisation > hemicellulose > xyloglucan > modification and degradation
